Polypeptide chain elongation in Babesia bovis

Class: Protein biosynthesis. Proteins placed by automatic annotation (unreviewed entries).

Other members. Genes: BBOV_III000360 (A7AM19)
